# Lipid metabolism > lipid degradation > phospholipase activities > phospholipase A1 activities > phospholipase A1 (PA-PLA1)

Organism: Gossypium hirsutum
Source: MapMan bin assignment (PLAZA 5.0)

Genes assigned to this bin (5):
- Gohir.D05G255660
- Gohir.A05G253700
- Gohir.D02G102700
- Gohir.D05G255640
- Gohir.A02G087700

Identifier: 5.7.2.1.2
Parent bin: Lipid metabolism > lipid degradation > phospholipase activities > phospholipase A1 activities
